AGORA2 Methylobacterium radiotolerans JCM 2831: Others
Organism: Methylobacterium radiotolerans JCM 2831
3 reactions and 8 genes.
Reactions are grouped by the subsystem they have in other AGORA2 strains.

- Malonate + H+ -> Acetate + CO2 in the cytoplasm. Malonate decarboxylase (EC 4.1.1.89), encoded by g.1428.peg.1326 and unknown gene and g.1428.peg.1818 and g.1428.peg.5224 and g.1428.peg.1654 and g.1428.peg.1261 and g.1428.peg.1562.
- NADP+ + Protein dithiol <-> H+ + NADPH + Protein disulfide in the cytoplasm. NADPH protein-disulfide oxidoreductase, encoded by g.1428.peg.1150.
- H2O + Peptide-L-methionine + Oxidized thioredoxin <-> Peptide-L-methionine (R)-S-oxide + Reduced thioredoxin in the cytoplasm. Peptide-methionine thioredoxin-disulfide S-oxidoreductase, encoded by g.1428.peg.1084.